Acarbose and validamycin biosynthesis - Streptomyces platensis
KEGG pathway spla00525
Organism: Streptomyces platensis (Prokaryotes > Bacteria > Actinomycetota > Streptomyces)
Derived from the reference map by orthology, which does not show that the pathway is active here.
Only part of this genome's gene assignments is listed here.
Class: Metabolism > Biosynthesis of other secondary metabolites

[Reactions]
- Acarbose => Acarbose 7IV-phosphate. ATP + Acarbose <=> ADP + Acarbose 7IV-phosphate (R11184, EC 2.7.1.187). Catalysed by acarbose 7IV-phosphotransferase: CP981_32500.
